# Cronobacter malonaticus MOD1_GK962

Carbohydrate-active enzymes of this genome, by CAZy family (locus or protein name [GenBank protein]).
Taxonomy ID: 413503
Lineage: cellular organisms; Bacteria; Pseudomonadati; Pseudomonadota; Gammaproteobacteria; Enterobacterales; Enterobacteriaceae; Cronobacter
Glycoside Hydrolases (GH) in 69 proteins; GlycosylTransferases (GT) in 46 proteins; Polysaccharide Lyases (PL) in 1 proteins; Carbohydrate Esterases (CE) in 3 proteins; Carbohydrate-Binding Modules (CBM) in 12 proteins

GH1 (7): HIK09_017845 [XSF71003.1]; HIK09_014065 [XSF70307.1]; HIK09_020605 [XSF73642.1]; HIK09_014060 [XSF70306.1]; HIK09_004395 [XSF72290.1]; HIK09_011560 [XSF69844.1]; HIK09_004230 [XSF72260.1]
GH2 (4): HIK09_003465 (LacZ) [XSF72118.1]; HIK09_016265 [XSF70714.1]; HIK09_010655 [XSF73476.1]; HIK09_003530 (LacZ) [XSF72129.1]
GH3 (3): HIK09_012005 [XSF69924.1]; HIK09_012680 (NagZ) [XSF70049.1]; HIK09_007085 (BglX) [XSF72779.1]
GH4 (3): HIK09_012045 [XSF69931.1]; HIK09_000290 [XSF71526.1]; HIK09_005610 [XSF73434.1]
GH8 (1): HIK09_001060 (BcsZ) [XSF71664.1]
GH13 (7): HIK09_010955 [XSF69727.1]; HIK09_020510 (TreY) [XSF73623.1]; HIK09_019805 [XSF71346.1]; HIK09_014830 [XSF70443.1]; HIK09_014835 [XSF70444.1]; HIK09_009650 [XSF73245.1]; HIK09_003105 (TreC) [XSF72049.1]
GH15 (1): HIK09_016160 [XSF70693.1]
GH18+CBM5 (1): HIK09_017425 [XSF70926.1]
GH19 (1): HIK09_007920 [XSF72931.1]
GH19+CBM73 (1): HIK09_016690 [XSF70789.1]
GH20 (1): HIK09_014580 [XSF70400.1]
GH23 (4): HIK09_017565 (SltY) [XSF70951.1]; HIK09_003690 (MltC) [XSF73417.1]; HIK09_008975 (EmtA) [XSF73127.1]; HIK09_005460 (MltF) [XSF72473.1]
GH23+CBM50+CBM50 (1): HIK09_016555 (MltD) [XSF70768.1]
GH24 (3): HIK09_018045 [XSF71038.1]; HIK09_011645 [XSF69858.1]; HIK09_009770 [XSF73268.1]
GH31 (3): HIK09_020285 [XSF71439.1]; HIK09_013900 [XSF70274.1]; HIK09_019815 (YicI) [XSF71348.1]
GH32 (1): HIK09_018340 [XSF71096.1]
GH36 (1): HIK09_000730 [XSF71603.1]
GH37 (2): HIK09_008995 (TreA) [XSF73131.1]; HIK09_010650 [XSF69670.1]
GH42 (1): HIK09_017895 [XSF71013.1]
GH43 (1): HIK09_017025 [XSF73531.1]
GH51 (1): HIK09_011205 [XSF69775.1]
GH53 (1): HIK09_017900 [XSF71014.1]
GH65 (1): HIK09_009930 [XSF73296.1]
GH73 (2): HIK09_011665 [XSF69862.1]; HIK09_012820 (FlgJ) [XSF70077.1]
GH77 (1): HIK09_001495 (MalQ) [XSF71750.1]
GH88 (1): HIK09_013715 [XSF70238.1]
GH102 (1): HIK09_004535 (MltA) [XSF72315.1]
GH103 (1): HIK09_004895 (MltB) [XSF72382.1]
GH105 (1): HIK09_008465 [XSF73031.1]
GH108 (1): HIK09_017435 [XSF70928.1]
GH154 (1): HIK09_013705 [XSF70236.1]
GH186 (2): HIK09_010260 [XSF73362.1]; HIK09_012970 (MdoG) [XSF73495.1]
GHnc (3): HIK09_003325 [XSF72091.1]; HIK09_019800 [XSF71345.1]; HIK09_000305 [XSF71529.1]
GT1 (1): HIK09_003775 [XSF72173.1]
GT2 (11): HIK09_020075 [XSF71397.1]; HIK09_010685 [XSF69676.1]; HIK09_017600 [XSF70958.1]; HIK09_012965 (MdoH) [XSF70105.1]; HIK09_020020 [XSF71386.1]; HIK09_020085 [XSF71399.1]; HIK09_007320 (WcaE) [XSF72822.1]; HIK09_001050 (BcsA) [XSF71662.1]; HIK09_007430 [XSF72844.1]; HIK09_019880 [XSF71360.1]; HIK09_007300 (WcaA) [XSF72819.1]
GT4 (6): HIK09_020070 [XSF71396.1]; HIK09_007375 (WcaL) [XSF72833.1]; HIK09_020065 [XSF71395.1]; HIK09_007310 (WcaC) [XSF72820.1]; HIK09_007345 (WcaI) [XSF72827.1]; HIK09_007435 [XSF72845.1]
GT5 (1): HIK09_001445 (GlgA) [XSF71740.1]
GT9 (3): HIK09_020050 (RfaF) [XSF71392.1]; HIK09_020055 (RfaC) [XSF71393.1]; HIK09_020060 (RfaQ) [XSF71394.1]
GT19 (1): HIK09_016710 (LpxB) [XSF70793.1]
GT20 (2): HIK09_001190 [XSF71690.1]; HIK09_008355 (OtsA) [XSF73010.1]
GT26 (1): HIK09_019460 (WecG) [XSF73551.1]
GT28 (1): HIK09_017125 (MurG) [XSF70868.1]
GT30 (1): HIK09_020080 (WaaA) [XSF71398.1]
GT32 (1): HIK09_020590 [XSF73639.1]
GT35 (2): HIK09_001450 (GlgP) [XSF71741.1]; HIK09_001490 (MalP) [XSF71749.1]
GT41 (1): HIK09_008140 [XSF72973.1]
GT51 (4): HIK09_018685 (MtgA) [XSF71160.1]; HIK09_016860 (MrcB) [XSF70822.1]; HIK09_001595 (MrcA) [XSF71770.1]; HIK09_005625 (PbpC) [XSF73435.1]
GT56 (1): HIK09_019470 [XSF71289.1]
GT60 (1): HIK09_015060 [XSF70485.1]
GT107+GT107 (1): HIK09_017585 [XSF70955.1]
GT112 (1): HIK09_011925 [XSF69910.1]
GT119 (2): HIK09_017130 (FtsW) [XSF70869.1]; HIK09_014755 (MrdB) [XSF70428.1]
GT120 (1): HIK09_019465 (WzyE) [XSF71288.1]
GT121 (2): HIK09_002955 [XSF72020.1]; HIK09_020025 [XSF71387.1]
GTnc (1): HIK09_020015 [XSF71385.1]
PL22 (1): HIK09_004330 [XSF72277.1]
CE8 (1): HIK09_014205 [XSF70335.1]
CE9 (1): HIK09_014610 (NagA) [XSF70406.1]
CE11 (1): HIK09_017095 (LpxC) [XSF70862.1]
CBM34+GH13 (1): HIK09_015845 (MalZ) [XSF70632.1]
CBM48+GH13 (3): HIK09_001435 (GlgX) [XSF71738.1]; HIK09_020515 (GlgX) [XSF73624.1]; HIK09_020505 (TreZ) [XSF73622.1]
CBM50 (4): HIK09_008515 (LysM) [XSF73040.1]; HIK09_008590 (MepM) [XSF73054.1]; HIK09_004770 (NlpD) [XSF72360.1]; HIK09_004295 (ActS) [XSF72271.1]
CBMnc+GH13 (1): HIK09_001430 (GlgB) [XSF71737.1]